Ascorbate and aldarate metabolism - Natronosalvus rutilus
KEGG pathway sawl00053
Organism: Natronosalvus rutilus (Prokaryotes > Archaea > Methanobacteriota > Natronosalvus)
Projected from a reference pathway through KEGG orthologs, so not all of it need apply to this organism.
Class: Metabolism > Carbohydrate metabolism

[Reactions]
UDP-glucose => UDP-glucuronate. UDP-glucose + H2O + 2 NAD+ <=> UDP-glucuronate + 2 NADH + 2 H+ (R00286, EC 1.1.1.22). Catalysed by UDPglucose 6-dehydrogenase: NGM29_08160.
D-Glucuronolactone <=> D-Glucarate. D-Glucuronolactone + NAD+ + 2 H2O <=> D-Glucarate + NADH + H+ (R02957, EC 1.2.1.3). Catalysed by aldehyde dehydrogenase (NAD+): NGM29_13130, NGM29_17075.
2,5-Dioxopentanoate <=> 2-Oxoglutarate. 2,5-Dioxopentanoate + NADP+ + H2O <=> 2-Oxoglutarate + NADPH + H+ (R00264, EC 1.2.1.26, 1.2.1.3). Catalysed by aldehyde dehydrogenase (NAD+): NGM29_13130, NGM29_17075; 2,5-dioxopentanoate dehydrogenase: NGM29_11675.
L-Arabinose <=> L-Arabinono-1,4-lactone. L-Arabinose + NAD+ <=> L-Arabinono-1,4-lactone + NADH + H+ (R01757, EC 1.1.1.376). Catalysed by L-arabinose 1-dehydrogenase [NAD(P)+]: NGM29_08730.
L-Arabinose <=> L-Arabinono-1,4-lactone. L-Arabinose + NADP+ <=> L-Arabinono-1,4-lactone + NADPH + H+ (R10787, EC 1.1.1.376). Catalysed by L-arabinose 1-dehydrogenase [NAD(P)+]: NGM29_08730.
